TRNA-queuosine biosynthesis in Desulfonatronospira thiodismutans ASO3-1

Class: tRNA modification. Proteins placed by automatic annotation (unreviewed entries).

Member: preQ1 synthase (EC 1.7.1.13). Genes: queF (Dthio_PD2759, D6SKY3)
  7-aminomethyl-7-carbaguanine + 2 NADP(+) = 7-cyano-7-carbaguanine + 2 NADPH + 3 H(+) [RHEA:13409]
Member: tRNA-guanosine(34) preQ1 transglycosylase (EC 2.4.2.29). Genes: tgt (Dthio_PD3164, D6SM24)
  7-aminomethyl-7-carbaguanine + guanosine(34) in tRNA = 7-aminomethyl-7-carbaguanosine(34) in tRNA + guanine [RHEA:24104]
Member: S-adenosylmethionine:tRNA ribosyltransferase-isomerase (EC 2.4.99.17). Genes: queA (Dthio_PD0262, D6SUG8)
  7-aminomethyl-7-carbaguanosine(34) in tRNA + S-adenosyl-L-methionine = epoxyqueuosine(34) in tRNA + adenine + L-methionine + 2 H(+) [RHEA:32155]
Member: epoxyqueuosine reductase (EC 1.17.99.6). Genes: queH (Dthio_PD1254, D6ST99)
  epoxyqueuosine(34) in tRNA + AH2 = queuosine(34) in tRNA + A + H2O [RHEA:32159]
